Pinobanksin biosynthesis

Organism: Triticum aestivum
Source: Plant Reactome R-TAE-1119513; GO: flavonoid biosynthetic process (GO:0009813)

Inferred computationally, by protein orthology, from the curated rice pathway; names of forms and residue numbers follow that pathway's proteins.

Part of: Secondary metabolism

Steps in order:

(1) malonyl-CoA+(E)-cinnamoyl-CoA->pinocembrin chalcone+coenzyme A+CO2
3 Mal-CoA + (E)-cinnamoyl-CoA => pinocembrin chalcone + 3 CO2 + 4 CoA-SH
Takes place in: cytosol
Catalysed by: Homologues of chalcone synthase (LOC_OS07G11440.1), acyltransferase activity (EC 2.3)
Where:
  Mal-CoA = malonyl-CoA(5-)
  CoA-SH = coenzyme A(4-)
  Homologues of chalcone synthase (LOC_OS07G11440.1) = any of TraesCS1B02G040000, TraesCS1B02G040200, TraesCS1B02G040100, TraesCS1A02G032100, TraesCS1D02G033600, TraesCS1B02G040300, TraesCS1B02G040500, TraesCS1A02G032300, TraesCS1D02G033800, TraesCS1B02G041000
Followed by: step 2

(2) pinocembrin chalcone->(2S)-pinocembrin
pinocembrin chalcone => (2S)-pinocembrin
Takes place in: cytosol
Catalysed by: chalcone isomerase 3, chalcone isomerase activity (EC 5.5.1.6)
Where:
  chalcone isomerase 3 = any of Homologues of chalcone isomerase 3 (LOC_OS02G21520.1), Homologues of chalcone isomerase (LOC_Os03g60509.1)
  Homologues of chalcone isomerase 3 (LOC_OS02G21520.1) = any of LOC123075962, LOC123163339, LOC123085440
  Homologues of chalcone isomerase (LOC_Os03g60509.1) = any of LOC123125981, LOC123113970, LOC123105650

Participating genes (16): LOC123075962, LOC123085440, LOC123105650, LOC123113970, LOC123125981, LOC123163339, TraesCS1A02G032100, TraesCS1A02G032300, TraesCS1B02G040000, TraesCS1B02G040100, TraesCS1B02G040200, TraesCS1B02G040300, TraesCS1B02G040500, TraesCS1B02G041000, TraesCS1D02G033600, TraesCS1D02G033800